Organism: Micromonospora kangleipakensis. Proteins placed by automatic annotation (unreviewed entries).

Other members. Genes: EV384_2588 (A0A4Q8BAE4)

Pathway: acetoin degradation (ketone degradation) in Micromonospora kangleipakensis.
